Organism: Mariniblastus fucicola FC18, genome GCF_008087665.1 (Planctomycetota); 4 of 7 orthologous groups of one pathway present.

- NrdD, Anaerobic ribonucleoside-triphosphate reductase (COG1328; EC 1.1.98.6): MFFC18_RS18410 (WP_075082449.1, 947 aa)
- Dcd, dCTP deaminase (COG0717; EC 3.5.4.13): MFFC18_RS16210 (WP_075086375.1, 188 aa)
- ThyA, Thymidylate synthase (COG0207; EC 2.1.1.45): MFFC18_RS02095 (WP_075084799.1, 264 aa)
- Tmk, Thymidylate kinase (COG0125; EC 2.7.4.9): MFFC18_RS05055 (WP_075081781.1, 215 aa)
Not found in this genome: Dut (COG0756), Dut2 (COG4508), ThyX (COG1351)

Pathway or system: Thymidylate biosynthesis.
